Organism: Homo sapiens
Evidence: text mining, prediction, high-throughput screens or automatic expansion of pathway diagrams; not curated as such by hand

Text-mined or predicted regulation:
BDNF (Neurotrophic factor BDNF precursor form) acts on [this gene product] [REACH, RLIMS-P, Sparser; PMID 15788764, 17045972, 24611998, 26252487, 29042318]
GRM5 (Metabotropic glutamate receptor 5) acts on [this gene product] [REACH; PMID 24032403, 26256252, 26303340, 29205377]
CALM1 (Calmodulin-1) acts on [this gene product] [REACH, Sparser; PMID 21616075, 22343826]
CALM2 (Calmodulin-2) acts on [this gene product] [REACH, Sparser; PMID 21616075, 22343826]
CALM3 (Calmodulin-3) acts on [this gene product] [REACH, Sparser; PMID 21616075, 22343826]
GHRL (Appetite-regulating hormone) acts on [this gene product] [REACH, Sparser; PMID 28993142, 35180934]
IL1B (Interleukin-1 beta) acts on [this gene product] [REACH, Sparser; PMID 27240522, 28851400]
ACTN1 (Alpha-actinin-1) acts on [this gene product] [Sparser; PMID 22427672]
BEGAIN (Brain-enriched guanylate kinase-associated protein) acts on [this gene product] [REACH; PMID 27785460]
CDK5R1 (Cyclin-dependent kinase 5 activator 1) acts on [this gene product] [Sparser; PMID 24607229]
DRD5 (Dopamine receptor D5) acts on [this gene product] [Sparser; PMID 25100942]
EFNB2 (Ephrin-B2) acts on [this gene product] [Sparser; PMID 26589795]
EGF (Pro-epidermal growth factor) acts on [this gene product] [REACH, Sparser; PMID 26204818]
IL1R1 (Interleukin-1 receptor type 1) acts on [this gene product] [REACH; PMID 27240522]
KANK2 (KN motif and ankyrin repeat domain-containing protein 2) acts on [this gene product] [Sparser; PMID 24607229]
NEDD9 (Enhancer of filamentation 1) acts on [this gene product] [Sparser; PMID 32560122]
NOL3 (Nucleolar protein 3) acts on [this gene product] [REACH; PMID 30846840]
NR4A2 (Nuclear receptor subfamily 4 group A member 2) acts on [this gene product] [REACH; PMID 25100942]
NTRK2 (BDNF/NT-3 growth factors receptor) acts on [this gene product] [REACH; PMID 30547417]
PPP1R9B (Neurabin-2) acts on [this gene product] [REACH, Sparser; PMID 31325175]
PRKACB (cAMP-dependent protein kinase catalytic subunit beta) acts on [this gene product] [NetworKIN; PMID 17570479]
PRKCD (Protein kinase C delta type) acts on [this gene product] [REACH; PMID 29422059]
PSD (PH and SEC7 domain-containing protein 1) acts on [this gene product] [Sparser; PMID 12950452]
RORA (Nuclear receptor ROR-alpha) acts on [this gene product] [REACH; PMID 30916039]
RPS6KA3 (Ribosomal protein S6 kinase alpha-3) acts on [this gene product] [NetworKIN; PMID 17570479]
TBCA (Tubulin-specific chaperone A) acts on [this gene product] [REACH; PMID 30846840]
TBR1 (T-box brain protein 1) induces transcription of [this gene product] [ExTRI; PMID 15066269, 25309323]
FOSB+JUN complex induces transcription of [this gene product] [ExTRI; PMID 16313514]
FOSB+JUNB complex induces transcription of [this gene product] [ExTRI; PMID 16313514]
FOSB+JUND complex induces transcription of [this gene product] [ExTRI; PMID 16313514]
FOSL1+JUN complex induces transcription of [this gene product] [ExTRI; PMID 16313514]
FOSL1+JUNB complex induces transcription of [this gene product] [ExTRI; PMID 16313514]
FOSL1+JUND complex induces transcription of [this gene product] [ExTRI; PMID 16313514]
FOSL2+JUN complex induces transcription of [this gene product] [ExTRI; PMID 16313514]
FOSL2+JUNB complex induces transcription of [this gene product] [ExTRI; PMID 16313514]
FOSL2+JUND complex induces transcription of [this gene product] [ExTRI; PMID 16313514]
FOS+JUN complex induces transcription of [this gene product] [ExTRI; PMID 16313514]
FOS+JUNB complex induces transcription of [this gene product] [ExTRI; PMID 16313514]
FOS+JUND complex induces transcription of [this gene product] [ExTRI; PMID 16313514]
JUN complex induces transcription of [this gene product] [ExTRI; PMID 16313514]
JUNB complex induces transcription of [this gene product] [ExTRI; PMID 16313514]
JUNB+JUND complex induces transcription of [this gene product] [ExTRI; PMID 16313514]
JUND complex induces transcription of [this gene product] [ExTRI; PMID 16313514]
JUN+JUNB complex induces transcription of [this gene product] [ExTRI; PMID 16313514]
JUN+JUND complex induces transcription of [this gene product] [ExTRI; PMID 16313514]
NFE2L2 (Nuclear factor erythroid 2-related factor 2) induces transcription of [this gene product] [ExTRI; PMID 23085505]
SP4 (Transcription factor Sp4) induces transcription of [this gene product] [ExTRI; PMID 23871830]
Transcription factors without a cited paper, each regulates transcription of [this gene product]: ATF3, BMAL1, CDX2, CLOCK, EOMES, NME2, PAX8, POU4F2, TCF4, ZC3H8 [ReMap, DoRothEA confidence D]; CEBPA, CTCF, EGR1, FOXP1, HNF4A, MITF, PRDM14 [PAZAR, DoRothEA confidence D]; PROX1 [ARACNe-GTEx, ReMap, DoRothEA confidence C]; STAT1 [HOCOMOCO, PAZAR, DoRothEA confidence C]; TFAP2A [RegNetwork, TRED, DoRothEA confidence D]
Phosphorylation at Ser383 by PRKACB [KEA; PMID 17570479]
Phosphorylation at Ser1116 by CDK5R1 [Sparser; PMID 24607229]; KANK2 [Sparser; PMID 24607229]
Phosphorylation at Ser1166 by PRKACB [KEA; PMID 17570479]
Phosphorylation at Tyr1252 by SRC [REACH; PMID 31909296]
Phosphorylation at Ser1284 by PPP1R9B [REACH, Sparser; PMID 31325175]
Phosphorylation at Ser1303 by GRM5 [REACH; PMID 24032403, 26256252]; CALM3 [REACH, Sparser; PMID 21616075, 22343826]; CALM2 [REACH, Sparser; PMID 21616075, 22343826]; CALM1 [REACH, Sparser; PMID 21616075, 22343826]; SRC [REACH; PMID 29422059]; PRKCD [REACH; PMID 29422059]; RORA [REACH; PMID 30916039]; CAMK2G [Sparser; PMID 28211672]; ACTN1 [Sparser; PMID 22427672]; RPS6KA3 [KEA; PMID 17570479]
Phosphorylation at Tyr1336 by GHRL [REACH, Sparser; PMID 28993142, 35180934]; SRC [Sparser; PMID 30740518]
Phosphorylation at Tyr1474 by BDNF [REACH, RLIMS-P, Sparser; PMID 15788764, 17045972, 24611998, 26252487, 29042318]; [this gene product] [REACH; PMID 22781170, 25100942, 26229100, 28273943]; GRM5 [REACH; PMID 26303340, 29205377]; IL1B [REACH, Sparser; PMID 27240522, 28851400]; CDK5 [Sparser; PMID 29423241]; RORA [REACH; PMID 30916039]; NTRK2 [REACH; PMID 30547417]; IL1R1 [REACH; PMID 27240522]; EGF [REACH, Sparser; PMID 26204818]; BEGAIN [REACH; PMID 27785460]; NOL3 [REACH; PMID 30846840]; TBCA [REACH; PMID 30846840]; NR4A2 [REACH; PMID 25100942]; DRD5 [Sparser; PMID 25100942]; CSNK2A1 [Sparser; PMID 29423241]; PSD [Sparser; PMID 12950452]; EFNB2 [Sparser; PMID 26589795]; NEDD9 [Sparser; PMID 32560122]

Target: GRIN2B
Identifier: Q13224
Protein name: Glutamate receptor ionotropic, NMDA 2B